Plant reproduction > embryogenesis > regulatory protein (Emb506)
Manihot esculenta, MapMan bin assignment (MapMan store resource 540)

Identifier: 28.4.3
Parent bin: Plant reproduction > embryogenesis

Genes assigned to this bin (1):
- manes.s066100
